One subsystem of EMBL GEMs Nocardiopsis sinuspersici UTMC102, a genome-scale metabolic model of Nocardiopsis sinuspersici UTMC102: 6 reactions and 6 genes.
The model file names no subsystems; reactions are grouped by the subsystem or pathway that their identifiers have in BiGG, VMH, KEGG or MetaCyc, so a group may be only a fragment of its pathway.

- 4-Hydroxybenzoate + H+ + NADPH + O2 => H2O + NADP+ + 3,4-Dihydroxybenzoate in the cytosol. 4 hydroxybenzoate NADPHoxygen oxidoreductase  3 hydroxylating (EC 1.14.13.33), encoded by WP_077689663.1.
- O2 + 3,4-Dihydroxybenzoate => 2 H+ + Cis,cis-Butadiene-1,2,4-tricarboxylate in the cytosol. Protocatechuate 3 4 dioxygenase (EC 1.13.11.3), encoded by WP_077690110.1 and WP_077690111.1.
- H+ + Cis,cis-Butadiene-1,2,4-tricarboxylate => 4-Carboxymuconolactone in the cytosol. MUCCY kt (EC 5.5.1.2), encoded by WP_077693483.1.
- 3-Dehydroshikimate => H2O + 3,4-Dihydroxybenzoate in the cytosol. Dehydroshikimate dehydratase (EC 4.2.1.118), encoded by WP_077691266.1.
- H2O + 5-Oxo-4,5-dihydrofuran-2-acetate => H+ + 3-Oxoadipate in the cytosol. 3-oxoadipate enol-lactone hydrolase (EC 3.1.1.24), encoded by WP_077690112.1.
- Succinyl-CoA + 3-Oxoadipate => 3-Oxoadipyl-CoA + Succinate in the cytosol. 3-oxoadipate CoA-transferase (EC 2.8.3.6), no gene assigned.

Subsystem: Aromatic Compounds Degradation, B Ketoadipate pathway